A KEGG organism pathway
Organism: Kosakonia cowanii (Prokaryotes > Bacteria > Enterobacteria > Kosakonia)
Projected from a reference pathway through KEGG orthologs, so not all of it need apply to this organism.

Genes:
  lacZ (BWI95_11295): beta-D-galactosidase [K01190; EC 3.2.1.23]
  BWI95_05965: glycoside hydrolase [K01192; EC 3.2.1.25]

Name of this pathway: Other glycan degradation - Kosakonia cowanii
KEGG pathway kco00511
Class: Metabolism > Glycan biosynthesis and metabolism
